Organism: Amedibacterium intestinale 9CBEGH2, genome GCF_010537335.1 (Erysipelotrichia); 1 of 4 orthologous groups of one pathway present.

- ProC, Pyrroline-5-carboxylate reductase (COG0345; EC 1.5.1.2): A9CBEGH2_RS00240 (WP_115715611.1, 268 aa)
Not found in this genome: ProB (COG0263), ProA (COG0014), OCDMu (COG2423)

Pathway or system: Proline biosynthesis.
